Organism: Ferrovum myxofaciens, genome GCF_013181415.1 (Betaproteobacteria); 7 of 8 orthologous groups of one pathway present.

- UbiE, Ubiquinone/menaquinone biosynthesis C-methylase UbiE/MenG (COG2226): HO274_RS03785 (WP_082783174.1, 266 aa), HO274_RS05225 (WP_273121942.1, 243 aa), HO274_RS05290 (WP_031595677.1, 195 aa), HO274_RS10680 (WP_062188272.1, 216 aa), HO274_RS12510 (WP_273120144.1, 286 aa)
- CypX, Cytochrome P450 (COG2124; EC 1.14.14.46): HO274_RS11890 (WP_062188349.1, 384 aa)
- BioF, 7-keto-8-aminopelargonate synthetase (COG0156; EC 2.3.1.47): HO274_RS11295 (WP_273119733.1, 387 aa)
- BioA, Adenosylmethionine-8-amino-7-oxononanoate aminotransferase (COG0161; EC 2.6.1.62): HO274_RS11300 (WP_273119737.1, 432 aa)
- BioD, Dethiobiotin synthetase (COG0132; EC 6.3.3.3): HO274_RS11305 (WP_273119740.1, 236 aa)
- BioB, Biotin synthase (COG0502; EC 2.8.1.6): HO274_RS12515 (WP_031597509.1, 328 aa)
- BirA2, Biotin-protein ligase (COG0340; EC 6.3.4.15): HO274_RS10355 (WP_273119346.1, 285 aa)
Not found in this genome: BioW (COG1424)

Pathway or system: Biotin biosynthesis.
